Purine catabolism in Lachnospiraceae nov ERR1204064
Subsystem of AGORA2 Lachnospiraceae nov ERR1204064, a genome-scale metabolic model of Lachnospiraceae nov ERR1204064, version 2.01. It holds 7 reactions and 5 genes.
Reactions are grouped by the subsystem they have in other AGORA2 strains.

reaction | equation | compartment | EC | gene rule | PMID
5aizc decarboxylase | 5-amino-1-(5-phospho-D-ribosyl)imidazole-4-carboxylate + H+ → 5-amino-1-(5-phospho-D-ribosyl)imidazole + CO2 | cytoplasm | 4.1.1.21 | (ERR1204064.contigs.RAST.CDS.3630 and unknown gene) or ERR1204064.contigs.RAST.CDS.3630 | -
Purine-Nucleoside Phosphorylase (Deoxyadenosine) | 2-deoxyadenosine + phosphate ⇌ 2-Deoxy-D-ribose 1-phosphate + Adenine | cytoplasm | 2.4.2.1 | ERR1204064.contigs.RAST.CDS.1276 or ERR1204064.contigs.RAST.CDS.3811 | -
Purine-Nucleoside Phosphorylase (Deoxyguanosine) | Deoxyguanosine + phosphate ⇌ 2-Deoxy-D-ribose 1-phosphate + Guanine | cytoplasm | 2.4.2.1, 2.4.2.4 | ERR1204064.contigs.RAST.CDS.1276 or ERR1204064.contigs.RAST.CDS.3811 | -
Purine-Nucleoside Phosphorylase (Deoxyinosine) | Deoxyinosine + phosphate ⇌ 2-Deoxy-D-ribose 1-phosphate + Hypoxanthine | cytoplasm | 2.4.2.1, 2.4.2.4 | ERR1204064.contigs.RAST.CDS.1276 or ERR1204064.contigs.RAST.CDS.3811 | -
Purine-Nucleoside Phosphorylase (Inosine) | Inosine + phosphate ⇌ Hypoxanthine + alpha-D-Ribose 1-phosphate | cytoplasm | 2.4.2.1, 2.4.2.15 | ERR1204064.contigs.RAST.CDS.3811 or ERR1204064.contigs.RAST.CDS.1276 | -
Purine-Nucleoside Phosphorylase (Guanosine) | Guanosine + phosphate ⇌ Guanine + alpha-D-Ribose 1-phosphate | cytoplasm | 2.4.2.1, 2.4.2.15 | ERR1204064.contigs.RAST.CDS.3811 or ERR1204064.contigs.RAST.CDS.1276 | -
Xanthine phosphoribosyltransferase, reversible | Diphosphate + Xanthosine 5-phosphate ⇌ 5-Phospho-alpha-D-ribose 1-diphosphate + Xanthine | cytoplasm | 2.4.2.22, 2.4.2.8 | ERR1204064.contigs.RAST.CDS.2228 or ERR1204064.contigs.RAST.CDS.1665 | -